Oxidative phosphorylation - Apaloderma vittatum (bar-tailed trogon)
KEGG pathway avit00190
Organism: Apaloderma vittatum (bar-tailed trogon) (Eukaryotes > Animals > Birds > other Telluraves)
Genes are placed on KEGG's reference pathway by orthology. The organism may not use every step.
Only part of this genome's gene assignments is listed here.
Class: Metabolism > Energy metabolism

Reactions:
* Succinate + Quinone => Fumarate + Hydroquinone. Quinone + Succinate <=> Hydroquinone + Fumarate (R02164, EC 1.3.5.1). Catalysed by succinate dehydrogenase (ubiquinone) flavoprotein subunit: SDHA (104267889); succinate dehydrogenase (ubiquinone) iron-sulfur subunit: SDHB (104277292); succinate dehydrogenase (ubiquinone) cytochrome b560 subunit: SDHC (104278361); succinate dehydrogenase (ubiquinone) membrane anchor subunit: SDHD (104267315).
* Ubiquinone + NADH + H+ => Ubiquinol + NAD+. Ubiquinone + NADH + H+ + 4 H+ <=> Ubiquinol + NAD+ + 4 H+ (R11945, EC 7.1.1.2). Catalysed by NADH dehydrogenase (ubiquinone) Fe-S protein 1: NDUFS1 (104275884); NADH dehydrogenase (ubiquinone) Fe-S protein 3: NDUFS3 (104281364); NADH dehydrogenase (ubiquinone) Fe-S protein 7: NDUFS7 (104277044); NADH dehydrogenase (ubiquinone) flavoprotein 2: NDUFV2 (104268864).
* Ubiquinone + Succinate <=> Ubiquinol + Fumarate (R13223, EC 1.3.5.1). Catalysed by succinate dehydrogenase (ubiquinone) flavoprotein subunit: SDHA; succinate dehydrogenase (ubiquinone) iron-sulfur subunit: SDHB.

Other genes on the map:
* 104275645: ubiquinol-cytochrome c reductase iron-sulfur subunit [K00411; EC 7.1.1.8]
* 104273124: ubiquinol-cytochrome c reductase core subunit 1 [K00414]
* 104267870: ubiquinol-cytochrome c reductase core subunit 2 [K00415]
* 104269648: ubiquinol-cytochrome c reductase subunit 6 [K00416]
* 104279514: ubiquinol-cytochrome c reductase subunit 7 [K00417]
* 104267644: ubiquinol-cytochrome c reductase subunit 10 [K00420]
* PPA1 (104267562): inorganic pyrophosphatase [K01507; EC 3.6.1.1]
* 104271455: inorganic pyrophosphatase [K01507; EC 3.6.1.1]
* ATP4B (104267173): H+/K+-exchanging ATPase subunit beta [K01543; EC 7.2.2.19]
* ATP12A (104278430): non-gastric H+/K+-exchanging ATPase [K01544; EC 7.2.2.19]
* ATP5PB (104271999): F-type H+-transporting ATPase subunit b [K02127]
* ATP5MC3 (104269355): F-type H+-transporting ATPase subunit c [K02128]
* ATP5MC1 (104277120): F-type H+-transporting ATPase subunit c [K02128]
* ATP5MF (104274901): F-type H+-transporting ATPase subunit f [K02130]
* ATP5PF (104269663): F-type H+-transporting ATPase subunit 6 [K02131]
* ATP5F1A (104267944): F-type H+-transporting ATPase subunit alpha [K02132]
* ATP5F1C (104269062): F-type H+-transporting ATPase subunit gamma [K02136]
* ATP5PO (104268400): F-type H+-transporting ATPase subunit O [K02137]
* ATP5PD (104268478): F-type H+-transporting ATPase subunit d [K02138]
* ATP6V1H (104267483): V-type H+-transporting ATPase subunit H [K02144]
* ATP6V1A (104280460): V-type H+-transporting ATPase subunit A [K02145; EC 7.1.2.2]
* 104274940: V-type proton ATPase subunit d 2 [K02146]
* ATP6V1B2 (104267915): V-type proton ATPase subunit B, brain isoform [K02147]
* ATP6V1C1 (104271603): V-type H+-transporting ATPase subunit C [K02148]
* ATP6V1C2 (104279392): V-type H+-transporting ATPase subunit C [K02148]
* ATP6V1D (104278076): V-type H+-transporting ATPase subunit D [K02149]
* ATP6V1E1 (104268934): V-type H+-transporting ATPase subunit E [K02150]
* ATP6V1G3 (104272792): V-type H+-transporting ATPase subunit G [K02152]
* ATP6V1G1 (104280313): V-type H+-transporting ATPase subunit G [K02152]
* ATP6V0E1 (104274877): V-type H+-transporting ATPase subunit e [K02153]
* ATP6V0A2 (104268340): V-type proton ATPase 116 kDa subunit a isoform 2 [K02154]
* ATP6V0A1 (104275947): V-type proton ATPase 116 kDa subunit a isoform 1 isoform X1 [K02154]
* ATP6V0A4 (104279723): V-type proton ATPase 116 kDa subunit a isoform 4 [K02154]
* ATP6V0C (104269662): V-type H+-transporting ATPase 16kDa proteolipid subunit [K02155]
* 104277967: heme o synthase [K02257; EC 2.5.1.141]
* COX15 (104267350): heme a synthase [K02259; EC 1.17.99.9]
* 104276887: cytochrome c oxidase assembly protein subunit 17 [K02260]
* 104273766: cytochrome c oxidase subunit 4 [K02263]
* 104275168: cytochrome c oxidase subunit 5a [K02264]
* 104267995: cytochrome c oxidase subunit 6a [K02266]
* 104272981: cytochrome c oxidase subunit 6b [K02267]
* 104280346: cytochrome c oxidase subunit 6c [K02268]
* 104267656: cytochrome c oxidase subunit 7b [K02271]
* 104274271: cytochrome c oxidase subunit 7c [K02272]
* ATP6V0B (104271001): V-type H+-transporting ATPase 21kDa proteolipid subunit [K03661]
* 104275003: V-type H+-transporting ATPase S1 subunit [K03662]
* NDUFS4 (104274713): NADH dehydrogenase (ubiquinone) Fe-S protein 4 [K03937]
* NDUFS6 (104267476): NADH dehydrogenase (ubiquinone) Fe-S protein 6 [K03939]
* NDUFV3 (104269358): NADH dehydrogenase (ubiquinone) flavoprotein 3 [K03944]
* NDUFA2 (104275840): NADH dehydrogenase (ubiquinone) 1 alpha subcomplex subunit 2 [K03946]
* COXFA4 (104279689): NADH dehydrogenase (ubiquinone) 1 alpha subcomplex subunit 4 [K03948]
* NDUFA5 (104269268): NADH dehydrogenase (ubiquinone) 1 alpha subcomplex subunit 5 [K03949]
* NDUFA6 (104269591): NADH dehydrogenase (ubiquinone) 1 alpha subcomplex subunit 6 [K03950]
* NDUFA8 (104277257): NADH dehydrogenase (ubiquinone) 1 alpha subcomplex subunit 8 [K03952]
* NDUFA9 (104270586): NADH dehydrogenase (ubiquinone) 1 alpha subcomplex subunit 9 [K03953]
* NDUFA10 (104276827): NADH dehydrogenase (ubiquinone) 1 alpha subcomplex subunit 10 [K03954]
* NDUFAB1 (104279423): NADH dehydrogenase (ubiquinone) 1 alpha/beta subcomplex 1, acyl-carrier protein [K03955]
* NDUFA11 (104280834): NADH dehydrogenase (ubiquinone) 1 alpha subcomplex subunit 11 [K03956]
* NDUFB1 (104267001): NADH dehydrogenase (ubiquinone) 1 beta subcomplex subunit 1 [K03957]
* NDUFB3 (104271890): NADH dehydrogenase (ubiquinone) 1 beta subcomplex subunit 3 [K03959]
* NDUFB4 (104272496): NADH dehydrogenase (ubiquinone) 1 beta subcomplex subunit 4 [K03960]
* NDUFB5 (104268886): NADH dehydrogenase (ubiquinone) 1 beta subcomplex subunit 5 [K03961]
* NDUFB8 (104267342): NADH dehydrogenase (ubiquinone) 1 beta subcomplex subunit 8 [K03964]
* NDUFB9 (104272594): NADH dehydrogenase (ubiquinone) 1 beta subcomplex subunit 9 [K03965]
* NDUFB10 (104268623): NADH dehydrogenase (ubiquinone) 1 beta subcomplex subunit 10 [K03966]
* 104268206: NADH dehydrogenase (ubiquinone) 1 subunit C2 [K03968]
* 104269572: cytochrome c [K08738]
* NDUFA12 (104281215): NADH dehydrogenase (ubiquinone) 1 alpha subcomplex subunit 12 [K11352]
* LHPP (104280455): phospholysine phosphohistidine inorganic pyrophosphate phosphatase [K11725; EC 3.6.1.1, 3.1.3.-]

Modules complete in this genome:
* Succinate dehydrogenase (ubiquinone) (M00148)
